EMBL GEMs Beijerinckia mobilis UQM 1969: Pyrimidine metabolism
Organism: Beijerinckia mobilis UQM 1969
3 reactions and 2 genes.
The model file names no subsystems; reactions are grouped by the subsystem or pathway that their identifiers have in BiGG, VMH, KEGG or MetaCyc, so a group may be only a fragment of its pathway.

- H2O + UTP -> H+ + Phosphate + UDP in the cytosol. Nucleoside-triphosphatase (UTP) (EC 3.6.1.5), encoded by WP_051956077.1.
- DUMP + H+ + 5,10-Methylenetetrahydrofolate + NADPH -> DTMP + NADP+ + 5,6,7,8-Tetrahydrofolate in the cytosol. Thymidylate synthase (FAD dependent) (EC 2.1.1.148), encoded by WP_051955664.1.
- ITP + Uridine -> H+ + IDP + UMP in the cytosol. Uridine kinase (ITP:Uridine) (EC 2.7.1.48), no gene assigned.